A KEGG organism pathway
Organism: Saccharothrix isguenensis (Prokaryotes > Bacteria > Actinomycetota > Saccharothrix)
Genes are placed on KEGG's reference pathway by orthology. The organism may not use every step.
Only part of this genome's gene assignments is listed here.

## Reactions
  dTDP-glucose => dTDP-4-oxo-6-deoxy-D-glucose. dTDP-glucose <=> dTDP-4-oxo-6-deoxy-D-glucose + H2O (R06513, EC 4.2.1.46). Catalysed by dTDP-glucose 4,6-dehydratase: rfbB (ACRAKI_32355).

This pathway is Polyketide sugar unit biosynthesis - Saccharothrix isguenensis.
KEGG pathway sisg00523
Class: Metabolism > Metabolism of terpenoids and polyketides
